L-ascorbate biosynthesis in Streptomyces rubellomurinus

Class: Cofactor biosynthesis. Proteins placed by automatic annotation (unreviewed entries).

Other members. Genes: VM95_20570 (A0A0F2TBN2)
